AGORA2 Shigella sonnei FDAARGOS 128: Glycerophospholipid metabolism (part 1 of 2)
Organism: Shigella sonnei FDAARGOS 128
189 reactions and 27 genes.

1. 14-methyl-hexa-decanoyl-ACP[acyl-carrier-protein] transferase (AIHPDCOATA), EC 2.3.1.180
   14-methyl-hexa-decanoyl-ACP + CoA <-> acyl carrier protein + fa12coa,Anteiso-C17:0 CoA Anteisoheptadecanoyl-CoA  (cytosol)
   Genes: Shigella_sonnei_FDAARGOS_128__.RAST.CDS.2659

2. 2-methylbutanoyl-CoA[acyl-carrier-protein] transferase (2MBCOATA), EC 2.3.1.180
   2-methylbutanoyl-CoA(4-) + acyl carrier protein <-> 2-methylbutanoyl-ACP,2-methylbutyryl-ACP + CoA  (cytosol)
   Genes: Shigella_sonnei_FDAARGOS_128__.RAST.CDS.2659

3. 12-methyl-tetra-decanoyl-ACP[acyl-carrier-protein] transferase (AIPDCOATA), EC 2.3.1.180
   12-methyl-tetra-decanoyl-ACP + CoA <-> acyl carrier protein + fa4coa,Anteiso-C15:0 CoA Anteisopentadecanoyl-CoA  (cytosol)
   Genes: Shigella_sonnei_FDAARGOS_128__.RAST.CDS.2659

4. 2-methylpropionyl-CoA[acyl-carrier-protein] transferase (IBCOATA), EC 2.3.1.180
   acyl carrier protein + isobutyryl-CoA(4-) <-> 2-methylpropionyl-ACP,isobutyryl-ACP + CoA  (cytosol)
   Genes: Shigella_sonnei_FDAARGOS_128__.RAST.CDS.2659

5. 14-methyl-pentadecanoyl-ACP[acyl-carrier-protein] transferase (IHDCOATA), EC 2.3.1.180
   14-methyl-pentadecanoyl-ACP + CoA <-> acyl carrier protein + fa6coa,Iso-C16:0 CoA Isohexadecanoyl-CoA  (cytosol)
   Genes: Shigella_sonnei_FDAARGOS_128__.RAST.CDS.2659

6. 15-methyl-hexa-decanoyl-ACP[acyl-carrier-protein] transferase (IHPDCOATA), EC 2.3.1.180
   15-methyl-hexa-decanoyl-ACP + CoA <-> acyl carrier protein + fa11coa, Iso-C17:0 CoA Isoheptadecanoyl-CoA  (cytosol)
   Genes: Shigella_sonnei_FDAARGOS_128__.RAST.CDS.2659

7. 13-methyl-tetra-decanoyl-ACP[acyl-carrier-protein] transferase (IPDCOATA), EC 2.3.1.180
   13-methyl-tetra-decanoyl-ACP + CoA <-> acyl carrier protein + fa3coa,Iso-C15:0 CoA Isopentadecanoyl-CoA  (cytosol)
   Genes: Shigella_sonnei_FDAARGOS_128__.RAST.CDS.2659

8. 12-methyl-tridecanoyl-ACP[acyl-carrier-protein] transferase (ITDCOATA), EC 2.3.1.180
   12-methyl-tridecanoyl-ACP + CoA <-> acyl carrier protein + fa1coa,Iso-C14:0 CoA Isotetradecanoyl-CoA  (cytosol)
   Genes: Shigella_sonnei_FDAARGOS_128__.RAST.CDS.2659

9. 3-methylbutanoyl-CoA[acyl-carrier-protein] transferase (IVCOATA), EC 2.3.1.180
   acyl carrier protein + Isovaleryl-CoA <-> 3-methylbutanoyl-ACP,isovaleryl-ACP + CoA  (cytosol)
   Genes: Shigella_sonnei_FDAARGOS_128__.RAST.CDS.2659

10. hexadecanoyl-ACP[acyl-carrier-protein] transferase (PMTCOATA), EC 2.3.1.180
   CoA + Palmitoyl-ACP (n-C16:0ACP) <-> acyl carrier protein + Palmitoyl-CoA (n-C16:0CoA)  (cytosol)
   Genes: Shigella_sonnei_FDAARGOS_128__.RAST.CDS.2659

11. stearyl-ACP[acyl-carrier-protein] transferase (STCOATA), EC 2.3.1.180
   CoA + Octadecanoyl-ACP (n-C18:0ACP) <-> acyl carrier protein + Stearoyl-CoA (n-C18:0CoA)  (cytosol)
   Genes: Shigella_sonnei_FDAARGOS_128__.RAST.CDS.2659

12. tetradecanoyl-ACP[acyl-carrier-protein] transferase (TDCOATA), EC 2.3.1.180
   CoA + Myristoyl-ACP (n-C14:0ACP) <-> acyl carrier protein + Tetradecanoyl-CoA (n-C14:0CoA)  (cytosol)
   Genes: Shigella_sonnei_FDAARGOS_128__.RAST.CDS.2659

13. myristoyl-1-acylglycerol-3-phosphate O-acyltransferase (ACOAAGPAT140), EC 2.3.1.51
   1-tetradecanoyl-sn-glycerol 3-phosphate + Tetradecanoyl-CoA (n-C14:0CoA) -> CoA + 1,2-ditetradecanoyl-sn-glycerol 3-phosphate  (cytosol)
   Genes: Shigella_sonnei_FDAARGOS_128__.RAST.CDS.301

14. CDP-diacylglycerol synthetase (n-C14:0) (DASYN140), EC 2.7.7.41
   CTP + H+ + 1,2-ditetradecanoyl-sn-glycerol 3-phosphate -> CDP-1,2-ditetradecanoylglycerol + Diphosphate  (cytosol)
   Genes: Shigella_sonnei_FDAARGOS_128__.RAST.CDS.3654 or Shigella_sonnei_FDAARGOS_128__.RAST.CDS.1887

15. CDP-Diacylglycerol pyrophostatase (n-C14:0) (CDAPPA140), EC 3.6.1.26
   CDP-1,2-ditetradecanoylglycerol + H2O -> CMP + 2 H+ + 1,2-ditetradecanoyl-sn-glycerol 3-phosphate  (cytosol)
   Genes: Shigella_sonnei_FDAARGOS_128__.RAST.CDS.4350

16. Phosphatidylglycerol synthase (n-C14:0) (PGSA140), EC 2.7.8.5
   CDP-1,2-ditetradecanoylglycerol + Glycerol 3-phosphate -> CMP + H+ + Phosphatidylglycerophosphate (ditetradecanoyl, n-C14:0)  (cytosol)
   Genes: Shigella_sonnei_FDAARGOS_128__.RAST.CDS.2552

17. phosphatidylglycerol phosphate phosphatase (n-C14:0) (PGPP140), EC 3.1.3.27
   H2O + Phosphatidylglycerophosphate (ditetradecanoyl, n-C14:0) -> Phosphatidylglycerol (ditetradecanoyl, n-C14:0) + phosphate  (cytosol)
   Genes: Shigella_sonnei_FDAARGOS_128__.RAST.CDS.3440 or Shigella_sonnei_FDAARGOS_128__.RAST.CDS.1724

18. myristoyl-cardiolipin synthase (CLPNS140), EC 2.7.8.-
   2 Phosphatidylglycerol (ditetradecanoyl, n-C14:0) <-> cardiolipin (tetratetradecanoyl, n-C14:0) + Glycerol  (cytosol)
   Genes: Shigella_sonnei_FDAARGOS_128__.RAST.CDS.3042 or Shigella_sonnei_FDAARGOS_128__.RAST.CDS.1635

19. palmitoyl-cardiolipin synthase (CLPNS160), EC 2.7.8.-
   2 Phosphatidylglycerol (dihexadecanoyl, n-C16:0) <-> cardiolipin (tetrahexadecanoyl, n-C16:0) + Glycerol  (cytosol)
   Genes: Shigella_sonnei_FDAARGOS_128__.RAST.CDS.3042 or Shigella_sonnei_FDAARGOS_128__.RAST.CDS.1635

20. stearoyl-cardiolipin synthase (CLPNS180), EC 2.7.8.-
   2 Phosphatidylglycerol (dioctadecanoyl, n-C18:0) <-> cardiolipin (tetraoctadecanoyl, n-C18:0) + Glycerol  (cytosol)
   Genes: Shigella_sonnei_FDAARGOS_128__.RAST.CDS.1635 or Shigella_sonnei_FDAARGOS_128__.RAST.CDS.3042

21. anteisopentadecanoyl-cardiolipin synthase (CLPNSAI15), EC 2.7.8.-
   2 Phosphatidylglycerol (12-methyl-tetradecanoyl, anteiso-C15) <-> cardiolipin (12-methyl-tetradecanoyl, anteiso-C15) + Glycerol  (cytosol)
   Genes: Shigella_sonnei_FDAARGOS_128__.RAST.CDS.1635 or Shigella_sonnei_FDAARGOS_128__.RAST.CDS.3042

22. anteisoheptadecanoyl-cardiolipin synthase (CLPNSAI17), EC 2.7.8.-
   2 Phosphatidylglycerol (14-methyl-hexadecanoyl, anteiso-C17) <-> cardiolipin (14-methyl-hexadecanoyl, anteiso-C17) + Glycerol  (cytosol)
   Genes: Shigella_sonnei_FDAARGOS_128__.RAST.CDS.1635 or Shigella_sonnei_FDAARGOS_128__.RAST.CDS.3042

23. isotetradecanoyl-cardiolipin synthase (CLPNSI14), EC 2.7.8.-
   2 Phosphatidylglycerol (12-methyltridecanoyl, iso-C14) <-> cardiolipin (12-methyl-tridecanoyl, iso-C14) + Glycerol  (cytosol)
   Genes: Shigella_sonnei_FDAARGOS_128__.RAST.CDS.1635 or Shigella_sonnei_FDAARGOS_128__.RAST.CDS.3042

24. isopentadecanoyl-cardiolipin synthase (CLPNSI15), EC 2.7.8.-
   2 Phosphatidylglycerol (13-methyltetradecanoyl, iso-C15) <-> cardiolipin (13-methyl-tetradecanoyl, iso-C15) + Glycerol  (cytosol)
   Genes: Shigella_sonnei_FDAARGOS_128__.RAST.CDS.3042 or Shigella_sonnei_FDAARGOS_128__.RAST.CDS.1635

25. isohexadecanoyl-cardiolipin synthase (CLPNSI16), EC 2.7.8.-
   2 Phosphatidylglycerol (14-methylpentadecanoyl, iso-C16) <-> cardiolipin (14-methyl-pentadecanoyl, iso-C16) + Glycerol  (cytosol)
   Genes: Shigella_sonnei_FDAARGOS_128__.RAST.CDS.3042 or Shigella_sonnei_FDAARGOS_128__.RAST.CDS.1635

26. isoheptadecanoyl-cardiolipin synthase (CLPNSI17), EC 2.7.8.-
   2 Phosphatidylglycerol (15-methyl-hexadecanoyl, iso-C17) <-> cardiolipin (15-methyl-hexadecanoyl, iso-C17) + Glycerol  (cytosol)
   Genes: Shigella_sonnei_FDAARGOS_128__.RAST.CDS.3042 or Shigella_sonnei_FDAARGOS_128__.RAST.CDS.1635

27. Glycerol dehydrogenase (GLYCDx), EC 1.1.1.6
   Glycerol + NAD+ -> glycerone + H+ + NADH  (cytosol)
   Genes: Shigella_sonnei_FDAARGOS_128__.RAST.CDS.4314 or Shigella_sonnei_FDAARGOS_128__.RAST.CDS.3274

28. Glycerol Kinase (GLYK), EC 2.7.1.30
   ATP + Glycerol -> ADP + Glycerol 3-phosphate + H+  (cytosol)
   Genes: Shigella_sonnei_FDAARGOS_128__.RAST.CDS.4342

29. glycerol-3-phosphate acyltransferase (C12:0) (G3PAT120), EC 2.3.1.15
   Dodecanoyl-ACP (n-C12:0ACP) + Glycerol 3-phosphate -> 1-acyl-sn-glycerol 3-phosphate(2-) + acyl carrier protein  (cytosol)
   Genes: Shigella_sonnei_FDAARGOS_128__.RAST.CDS.4210 or (Shigella_sonnei_FDAARGOS_128__.RAST.CDS.2661 and Shigella_sonnei_FDAARGOS_128__.RAST.CDS.261)

30. 1-tetradecanoyl-sn-glycerol 3-phosphate O-acyltransferase (n-C12:0) (AGPAT120), EC 2.3.1.51
   1-acyl-sn-glycerol 3-phosphate(2-) + Dodecanoyl-ACP (n-C12:0ACP) -> acyl carrier protein + 1,2-didodecanoyl-sn-glycerol 3-phosphate  (cytosol)
   Genes: Shigella_sonnei_FDAARGOS_128__.RAST.CDS.301

31. CDP-diacylglycerol synthetase (n-C12:0) (DASYN120), EC 2.7.7.41
   CTP + H+ + 1,2-didodecanoyl-sn-glycerol 3-phosphate -> CDP-1,2-didodecanoylglycerol + Diphosphate  (cytosol)
   Genes: Shigella_sonnei_FDAARGOS_128__.RAST.CDS.1887 or Shigella_sonnei_FDAARGOS_128__.RAST.CDS.3654

32. CDP-Diacylglycerol pyrophostatase (n-C12:0) (CDAPPA120), EC 3.6.1.26
   CDP-1,2-didodecanoylglycerol + H2O -> CMP + 2 H+ + 1,2-didodecanoyl-sn-glycerol 3-phosphate  (cytosol)
   Genes: Shigella_sonnei_FDAARGOS_128__.RAST.CDS.4350

33. Phosphatidylglycerol synthase (n-C12:0) (PGSA120), EC 2.7.8.5
   CDP-1,2-didodecanoylglycerol + Glycerol 3-phosphate -> CMP + H+ + Phosphatidylglycerophosphate (didodecanoyl, n-C12:0)  (cytosol)
   Genes: Shigella_sonnei_FDAARGOS_128__.RAST.CDS.2552

34. phosphatidylglycerol phosphate phosphatase (n-C14:0) (PGPP120), EC 3.1.3.27
   H2O + Phosphatidylglycerophosphate (didodecanoyl, n-C12:0) -> Phosphatidylglycerol (didodecanoyl, n-C12:0) + phosphate  (cytosol)
   Genes: Shigella_sonnei_FDAARGOS_128__.RAST.CDS.3440 or Shigella_sonnei_FDAARGOS_128__.RAST.CDS.1724

35. Phosphatidylserine syntase (n-C12:0) (PSSA120), EC 2.7.8.8
   CDP-1,2-didodecanoylglycerol + L-serine -> CMP + H+ + phosphatidylserine (didodecanoyl, n-C12:0)  (cytosol)
   Genes: Shigella_sonnei_FDAARGOS_128__.RAST.CDS.775

36. Phosphatidylserine decarboxylase (n-C12:0) (PSD120), EC 4.1.1.65
   H+ + phosphatidylserine (didodecanoyl, n-C12:0) -> CO2 + phosphatidylethanolamine (didodecanoyl, n-C12:0)  (cytosol)
   Genes: Shigella_sonnei_FDAARGOS_128__.RAST.CDS.4069

37. Lysophospholipase L1 (2-acylglycerophosphotidate, n-C12:0) (LPLIPAL1A120), EC 3.1.1.5
   1-acyl-sn-glycerol 3-phosphate(2-) + H2O -> laurate + Glycerol 3-phosphate + H+  (cytosol)
   Genes: Shigella_sonnei_FDAARGOS_128__.RAST.CDS.4449

38. glycerol-3-phosphate acyltransferase (C14:0) (G3PAT140), EC 2.3.1.15
   Glycerol 3-phosphate + Myristoyl-ACP (n-C14:0ACP) -> 1-tetradecanoyl-sn-glycerol 3-phosphate + acyl carrier protein  (cytosol)
   Genes: Shigella_sonnei_FDAARGOS_128__.RAST.CDS.4210 or (Shigella_sonnei_FDAARGOS_128__.RAST.CDS.2661 and Shigella_sonnei_FDAARGOS_128__.RAST.CDS.261)

39. 1-tetradecanoyl-sn-glycerol 3-phosphate O-acyltransferase (n-C14:0) (AGPAT140), EC 2.3.1.51
   1-tetradecanoyl-sn-glycerol 3-phosphate + Myristoyl-ACP (n-C14:0ACP) -> acyl carrier protein + 1,2-ditetradecanoyl-sn-glycerol 3-phosphate  (cytosol)
   Genes: Shigella_sonnei_FDAARGOS_128__.RAST.CDS.301

40. Lysophospholipase L1 (2-acylglycerophosphotidate, n-C14:0) (LPLIPAL1A140), EC 3.1.1.5
   1-tetradecanoyl-sn-glycerol 3-phosphate + H2O -> Glycerol 3-phosphate + H+ + tetradecanoate (n-C14:0)  (cytosol)
   Genes: Shigella_sonnei_FDAARGOS_128__.RAST.CDS.4449

41. glycerol-3-phosphate acyltransferase (C14:1) (G3PAT141), EC 2.3.1.15
   Glycerol 3-phosphate + cis-tetradec-7-enoyl-[acyl-carrier protein] (n-C14:1) -> 1-tetradec-7-enoyl-sn-glycerol 3-phosphate + acyl carrier protein  (cytosol)
   Genes: Shigella_sonnei_FDAARGOS_128__.RAST.CDS.4210 or (Shigella_sonnei_FDAARGOS_128__.RAST.CDS.261 and Shigella_sonnei_FDAARGOS_128__.RAST.CDS.2661)

42. 1-tetradec-7-enoyl-sn-glycerol 3-phosphate O-acyltransferase (n-C14:1) (AGPAT141), EC 2.3.1.51
   1-tetradec-7-enoyl-sn-glycerol 3-phosphate + cis-tetradec-7-enoyl-[acyl-carrier protein] (n-C14:1) -> acyl carrier protein + 1,2-ditetradec-7-enoyl-sn-glycerol 3-phosphate  (cytosol)
   Genes: Shigella_sonnei_FDAARGOS_128__.RAST.CDS.301

43. CDP-diacylglycerol synthetase (n-C14:1) (DASYN141), EC 2.7.7.41
   CTP + H+ + 1,2-ditetradec-7-enoyl-sn-glycerol 3-phosphate -> CDP-1,2-ditetradec-7-enoylglycerol + Diphosphate  (cytosol)
   Genes: Shigella_sonnei_FDAARGOS_128__.RAST.CDS.3654 or Shigella_sonnei_FDAARGOS_128__.RAST.CDS.1887

44. CDP-Diacylglycerol pyrophostatase (n-C14:1) (CDAPPA141), EC 3.6.1.26
   CDP-1,2-ditetradec-7-enoylglycerol + H2O -> CMP + 2 H+ + 1,2-ditetradec-7-enoyl-sn-glycerol 3-phosphate  (cytosol)
   Genes: Shigella_sonnei_FDAARGOS_128__.RAST.CDS.4350

45. Phosphatidylglycerol synthase (n-C14:1) (PGSA141), EC 2.7.8.5
   CDP-1,2-ditetradec-7-enoylglycerol + Glycerol 3-phosphate -> CMP + H+ + Phosphatidylglycerophosphate (ditetradec-7-enoyl, n-C14:1)  (cytosol)
   Genes: Shigella_sonnei_FDAARGOS_128__.RAST.CDS.2552

46. phosphatidylglycerol phosphate phosphatase (n-C14:1) (PGPP141), EC 3.1.3.27
   H2O + Phosphatidylglycerophosphate (ditetradec-7-enoyl, n-C14:1) -> Phosphatidylglycerol (ditetradec-7-enoyl, n-C14:1) + phosphate  (cytosol)
   Genes: Shigella_sonnei_FDAARGOS_128__.RAST.CDS.3440 or Shigella_sonnei_FDAARGOS_128__.RAST.CDS.1724

47. Phosphatidylserine syntase (n-C14:1) (PSSA141), EC 2.7.8.8
   CDP-1,2-ditetradec-7-enoylglycerol + L-serine -> CMP + H+ + phosphatidylserine (ditetradec-7-enoyl, n-C14:1)  (cytosol)
   Genes: Shigella_sonnei_FDAARGOS_128__.RAST.CDS.775

48. Phosphatidylserine decarboxylase (n-C14:1) (PSD141), EC 4.1.1.65
   H+ + phosphatidylserine (ditetradec-7-enoyl, n-C14:1) -> CO2 + phosphatidylethanolamine (ditetradec-7-enoyl, n-C14:1)  (cytosol)
   Genes: Shigella_sonnei_FDAARGOS_128__.RAST.CDS.4069

49. Lysophospholipase L1 (2-acylglycerophosphotidate, n-C14:1) (LPLIPAL1A141), EC 3.1.1.5
   1-tetradec-7-enoyl-sn-glycerol 3-phosphate + H2O -> Glycerol 3-phosphate + H+ + tetradecenoate (n-C14:1)  (cytosol)
   Genes: Shigella_sonnei_FDAARGOS_128__.RAST.CDS.4449

50. glycerol-3-phosphate acyltransferase (C16:0) (G3PAT160), EC 2.3.1.15
   Glycerol 3-phosphate + Palmitoyl-ACP (n-C16:0ACP) -> 1-hexadecanoyl-sn-glycerol 3-phosphate + acyl carrier protein  (cytosol)
   Genes: Shigella_sonnei_FDAARGOS_128__.RAST.CDS.4210 or (Shigella_sonnei_FDAARGOS_128__.RAST.CDS.2661 and Shigella_sonnei_FDAARGOS_128__.RAST.CDS.261)

51. palmitoyl-1-acylglycerol-3-phosphate O-acyltransferase (ACOAAGPAT160), EC 2.3.1.51
   1-hexadecanoyl-sn-glycerol 3-phosphate + Palmitoyl-CoA (n-C16:0CoA) -> CoA + 1,2-dihexadecanoyl-sn-glycerol 3-phosphate  (cytosol)
   Genes: Shigella_sonnei_FDAARGOS_128__.RAST.CDS.301

52. CDP-diacylglycerol synthetase (n-C16:0) (DASYN160), EC 2.7.7.41
   CTP + H+ + 1,2-dihexadecanoyl-sn-glycerol 3-phosphate -> CDP-1,2-dihexadecanoylglycerol + Diphosphate  (cytosol)
   Genes: Shigella_sonnei_FDAARGOS_128__.RAST.CDS.3654 or Shigella_sonnei_FDAARGOS_128__.RAST.CDS.1887

53. CDP-Diacylglycerol pyrophostatase (n-C16:0) (CDAPPA160), EC 3.6.1.26
   CDP-1,2-dihexadecanoylglycerol + H2O -> CMP + 2 H+ + 1,2-dihexadecanoyl-sn-glycerol 3-phosphate  (cytosol)
   Genes: Shigella_sonnei_FDAARGOS_128__.RAST.CDS.4350

54. Phosphatidylglycerol synthase (n-C16:0) (PGSA160), EC 2.7.8.5
   CDP-1,2-dihexadecanoylglycerol + Glycerol 3-phosphate -> CMP + H+ + Phosphatidylglycerophosphate (dihexadecanoyl, n-C16:0)  (cytosol)
   Genes: Shigella_sonnei_FDAARGOS_128__.RAST.CDS.2552

55. phosphatidylglycerol phosphate phosphatase (n-C16:0) (PGPP160), EC 3.1.3.27
   H2O + Phosphatidylglycerophosphate (dihexadecanoyl, n-C16:0) -> Phosphatidylglycerol (dihexadecanoyl, n-C16:0) + phosphate  (cytosol)
   Genes: Shigella_sonnei_FDAARGOS_128__.RAST.CDS.3440 or Shigella_sonnei_FDAARGOS_128__.RAST.CDS.1724

56. Phosphatidylserine syntase (n-C16:0) (PSSA160), EC 2.7.8.8
   CDP-1,2-dihexadecanoylglycerol + L-serine -> CMP + H+ + phosphatidylserine (dihexadecanoyl, n-C16:0)  (cytosol)
   Genes: Shigella_sonnei_FDAARGOS_128__.RAST.CDS.775

57. Phosphatidylserine decarboxylase (n-C16:0) (PSD160), EC 4.1.1.65
   H+ + phosphatidylserine (dihexadecanoyl, n-C16:0) -> CO2 + phosphatidylethanolamine (dihexadecanoyl, n-C16:0)  (cytosol)
   Genes: Shigella_sonnei_FDAARGOS_128__.RAST.CDS.4069

58. 1-hexadecanoyl-sn-glycerol 3-phosphate O-acyltransferase (n-C16:0) (AGPAT160), EC 2.3.1.51
   1-hexadecanoyl-sn-glycerol 3-phosphate + Palmitoyl-ACP (n-C16:0ACP) -> acyl carrier protein + 1,2-dihexadecanoyl-sn-glycerol 3-phosphate  (cytosol)
   Genes: Shigella_sonnei_FDAARGOS_128__.RAST.CDS.301

59. Lysophospholipase L1 (2-acylglycerophosphotidate, n-C16:0) (LPLIPAL1A160), EC 3.1.1.5
   1-hexadecanoyl-sn-glycerol 3-phosphate + H2O -> Glycerol 3-phosphate + H+ + Hexadecanoate (n-C16:0)  (cytosol)
   Genes: Shigella_sonnei_FDAARGOS_128__.RAST.CDS.4449

60. glycerol-3-phosphate acyltransferase (C16:1) (G3PAT161), EC 2.3.1.15
   Glycerol 3-phosphate + cis-hexadec-9-enoyl-[acyl-carrier protein] (n-C16:1) -> 1-hexadec-9-enoyl-sn-glycerol 3-phosphate + acyl carrier protein  (cytosol)
   Genes: Shigella_sonnei_FDAARGOS_128__.RAST.CDS.4210 or (Shigella_sonnei_FDAARGOS_128__.RAST.CDS.2661 and Shigella_sonnei_FDAARGOS_128__.RAST.CDS.261)

61. 1-hexadec-7-enoyl-sn-glycerol 3-phosphate O-acyltransferase (n-C16:1) (AGPAT161), EC 2.3.1.51
   1-hexadec-9-enoyl-sn-glycerol 3-phosphate + cis-hexadec-9-enoyl-[acyl-carrier protein] (n-C16:1) -> acyl carrier protein + 1,2-dihexadec-9-enoyl-sn-glycerol 3-phosphate  (cytosol)
   Genes: Shigella_sonnei_FDAARGOS_128__.RAST.CDS.301

62. CDP-diacylglycerol synthetase (n-C16:1) (DASYN161), EC 2.7.7.41
   CTP + H+ + 1,2-dihexadec-9-enoyl-sn-glycerol 3-phosphate -> CDP-1,2-dihexadec-9-enoylglycerol + Diphosphate  (cytosol)
   Genes: Shigella_sonnei_FDAARGOS_128__.RAST.CDS.1887 or Shigella_sonnei_FDAARGOS_128__.RAST.CDS.3654

63. CDP-Diacylglycerol pyrophostatase (n-C16:1) (CDAPPA161), EC 3.6.1.26
   CDP-1,2-dihexadec-9-enoylglycerol + H2O -> CMP + 2 H+ + 1,2-dihexadec-9-enoyl-sn-glycerol 3-phosphate  (cytosol)
   Genes: Shigella_sonnei_FDAARGOS_128__.RAST.CDS.4350

64. Phosphatidylglycerol synthase (n-C16:1) (PGSA161), EC 2.7.8.5
   CDP-1,2-dihexadec-9-enoylglycerol + Glycerol 3-phosphate -> CMP + H+ + Phosphatidylglycerophosphate (dihexadec-9-enoyl, n-C16:1)  (cytosol)
   Genes: Shigella_sonnei_FDAARGOS_128__.RAST.CDS.2552

65. phosphatidylglycerol phosphate phosphatase (n-C16:1) (PGPP161), EC 3.1.3.27
   H2O + Phosphatidylglycerophosphate (dihexadec-9-enoyl, n-C16:1) -> Phosphatidylglycerol (dihexadec-9-enoyl, n-C16:1) + phosphate  (cytosol)
   Genes: Shigella_sonnei_FDAARGOS_128__.RAST.CDS.3440 or Shigella_sonnei_FDAARGOS_128__.RAST.CDS.1724

66. Phosphatidylserine syntase (n-C16:1) (PSSA161), EC 2.7.8.8
   CDP-1,2-dihexadec-9-enoylglycerol + L-serine -> CMP + H+ + phosphatidylserine (dihexadec-9-enoyl, n-C16:1)  (cytosol)
   Genes: Shigella_sonnei_FDAARGOS_128__.RAST.CDS.775

67. Phosphatidylserine decarboxylase (n-C16:1) (PSD161), EC 4.1.1.65
   H+ + phosphatidylserine (dihexadec-9-enoyl, n-C16:1) -> CO2 + phosphatidylethanolamine (dihexadec-9enoyl, n-C16:1)  (cytosol)
   Genes: Shigella_sonnei_FDAARGOS_128__.RAST.CDS.4069

68. Lysophospholipase L1 (2-acylglycerophosphotidate, n-C16:1) (LPLIPAL1A161), EC 3.1.1.5
   1-hexadec-9-enoyl-sn-glycerol 3-phosphate + H2O -> Glycerol 3-phosphate + H+ + Hexadecenoate (n-C16:1)  (cytosol)
   Genes: Shigella_sonnei_FDAARGOS_128__.RAST.CDS.4449

69. glycerol-3-phosphate acyltransferase (C18:0) (G3PAT180), EC 2.3.1.15
   Glycerol 3-phosphate + Octadecanoyl-ACP (n-C18:0ACP) -> 1-octadecanoyl-sn-glycerol 3-phosphate + acyl carrier protein  (cytosol)
   Genes: Shigella_sonnei_FDAARGOS_128__.RAST.CDS.4210 or (Shigella_sonnei_FDAARGOS_128__.RAST.CDS.261 and Shigella_sonnei_FDAARGOS_128__.RAST.CDS.2661)

70. stearoyl-1-acylglycerol-3-phosphate O-acyltransferase (ACOAAGPAT180), EC 2.3.1.51
   1-octadecanoyl-sn-glycerol 3-phosphate + Stearoyl-CoA (n-C18:0CoA) -> CoA + 1,2-dioctadecanoyl-sn-glycerol 3-phosphate  (cytosol)
   Genes: Shigella_sonnei_FDAARGOS_128__.RAST.CDS.301

71. CDP-diacylglycerol synthetase (n-C18:0) (DASYN180), EC 2.7.7.41
   CTP + H+ + 1,2-dioctadecanoyl-sn-glycerol 3-phosphate -> CDP-1,2-dioctadecanoylglycerol + Diphosphate  (cytosol)
   Genes: Shigella_sonnei_FDAARGOS_128__.RAST.CDS.3654 or Shigella_sonnei_FDAARGOS_128__.RAST.CDS.1887

72. CDP-Diacylglycerol pyrophostatase (n-C18:0) (CDAPPA180), EC 3.6.1.26
   CDP-1,2-dioctadecanoylglycerol + H2O -> CMP + 2 H+ + 1,2-dioctadecanoyl-sn-glycerol 3-phosphate  (cytosol)
   Genes: Shigella_sonnei_FDAARGOS_128__.RAST.CDS.4350

73. Phosphatidylglycerol synthase (n-C18:0) (PGSA180), EC 2.7.8.5
   CDP-1,2-dioctadecanoylglycerol + Glycerol 3-phosphate -> CMP + H+ + Phosphatidylglycerophosphate (dioctadecanoyl, n-C18:0)  (cytosol)
   Genes: Shigella_sonnei_FDAARGOS_128__.RAST.CDS.2552

74. phosphatidylglycerol phosphate phosphatase (n-C18:0) (PGPP180), EC 3.1.3.27
   H2O + Phosphatidylglycerophosphate (dioctadecanoyl, n-C18:0) -> Phosphatidylglycerol (dioctadecanoyl, n-C18:0) + phosphate  (cytosol)
   Genes: Shigella_sonnei_FDAARGOS_128__.RAST.CDS.3440 or Shigella_sonnei_FDAARGOS_128__.RAST.CDS.1724

75. Phosphatidylserine syntase (n-C18:0) (PSSA180), EC 2.7.8.8
   CDP-1,2-dioctadecanoylglycerol + L-serine -> CMP + H+ + phosphatidylserine (dioctadecanoyl, n-C18:0)  (cytosol)
   Genes: Shigella_sonnei_FDAARGOS_128__.RAST.CDS.775

76. Phosphatidylserine decarboxylase (n-C18:0) (PSD180), EC 4.1.1.65
   H+ + phosphatidylserine (dioctadecanoyl, n-C18:0) -> CO2 + phosphatidylethanolamine (dioctadecanoyl, n-C18:0)  (cytosol)
   Genes: Shigella_sonnei_FDAARGOS_128__.RAST.CDS.4069

77. 1-octadecanoyl-sn-glycerol 3-phosphate O-acyltransferase (n-C18:0) (AGPAT180), EC 2.3.1.51
   1-octadecanoyl-sn-glycerol 3-phosphate + Octadecanoyl-ACP (n-C18:0ACP) -> acyl carrier protein + 1,2-dioctadecanoyl-sn-glycerol 3-phosphate  (cytosol)
   Genes: Shigella_sonnei_FDAARGOS_128__.RAST.CDS.301

78. Lysophospholipase L1 (2-acylglycerophosphotidate, n-C18:0) (LPLIPAL1A180), EC 3.1.1.5
   1-octadecanoyl-sn-glycerol 3-phosphate + H2O -> Glycerol 3-phosphate + H+ + octadecanoate (n-C18:0)  (cytosol)
   Genes: Shigella_sonnei_FDAARGOS_128__.RAST.CDS.4449

79. glycerol-3-phosphate acyltransferase (C18:1) (G3PAT181), EC 2.3.1.15
   Glycerol 3-phosphate + cis-octadec-11-enoyl-[acyl-carrier protein] (n-C18:1) -> 1-octadec-11-enoyl-sn-glycerol 3-phosphate + acyl carrier protein  (cytosol)
   Genes: Shigella_sonnei_FDAARGOS_128__.RAST.CDS.4210 or (Shigella_sonnei_FDAARGOS_128__.RAST.CDS.261 and Shigella_sonnei_FDAARGOS_128__.RAST.CDS.2661)

80. 1-octadec-7-enoyl-sn-glycerol 3-phosphate O-acyltransferase (n-C18:1) (AGPAT181), EC 2.3.1.51
   1-octadec-11-enoyl-sn-glycerol 3-phosphate + cis-octadec-11-enoyl-[acyl-carrier protein] (n-C18:1) -> acyl carrier protein + 1,2-dioctadec-11-enoyl-sn-glycerol 3-phosphate  (cytosol)
   Genes: Shigella_sonnei_FDAARGOS_128__.RAST.CDS.301

81. CDP-diacylglycerol synthetase (n-C18:1) (DASYN181), EC 2.7.7.41
   CTP + H+ + 1,2-dioctadec-11-enoyl-sn-glycerol 3-phosphate -> CDP-1,2-dioctadec-11-enoylglycerol + Diphosphate  (cytosol)
   Genes: Shigella_sonnei_FDAARGOS_128__.RAST.CDS.3654 or Shigella_sonnei_FDAARGOS_128__.RAST.CDS.1887

82. CDP-Diacylglycerol pyrophostatase (n-C18:1) (CDAPPA181), EC 3.6.1.26
   CDP-1,2-dioctadec-11-enoylglycerol + H2O -> CMP + 2 H+ + 1,2-dioctadec-11-enoyl-sn-glycerol 3-phosphate  (cytosol)
   Genes: Shigella_sonnei_FDAARGOS_128__.RAST.CDS.4350

83. Phosphatidylglycerol synthase (n-C18:1) (PGSA181), EC 2.7.8.5
   CDP-1,2-dioctadec-11-enoylglycerol + Glycerol 3-phosphate -> CMP + H+ + Phosphatidylglycerophosphate (dioctadec-11-enoyl, n-C18:1)  (cytosol)
   Genes: Shigella_sonnei_FDAARGOS_128__.RAST.CDS.2552

84. phosphatidylglycerol phosphate phosphatase (n-C18:1) (PGPP181), EC 3.1.3.27
   H2O + Phosphatidylglycerophosphate (dioctadec-11-enoyl, n-C18:1) -> Phosphatidylglycerol (dioctadec-11-enoyl, n-C18:1) + phosphate  (cytosol)
   Genes: Shigella_sonnei_FDAARGOS_128__.RAST.CDS.3440 or Shigella_sonnei_FDAARGOS_128__.RAST.CDS.1724

85. Phosphatidylserine syntase (n-C18:1) (PSSA181), EC 2.7.8.8
   CDP-1,2-dioctadec-11-enoylglycerol + L-serine -> CMP + H+ + phosphatidylserine (dioctadec-11-enoyl, n-C18:1)  (cytosol)
   Genes: Shigella_sonnei_FDAARGOS_128__.RAST.CDS.775

86. Phosphatidylserine decarboxylase (n-C18:1) (PSD181), EC 4.1.1.65
   H+ + phosphatidylserine (dioctadec-11-enoyl, n-C18:1) -> CO2 + phosphatidylethanolamine (dioctadec-11-enoyl, n-C18:1)  (cytosol)
   Genes: Shigella_sonnei_FDAARGOS_128__.RAST.CDS.4069

87. Lysophospholipase L1 (2-acylglycerophosphotidate, n-C18:1) (LPLIPAL1A181), EC 3.1.1.5
   1-octadec-11-enoyl-sn-glycerol 3-phosphate + H2O -> Glycerol 3-phosphate + H+ + octadecenoate (n-C18:1)  (cytosol)
   Genes: Shigella_sonnei_FDAARGOS_128__.RAST.CDS.4449

88. anteisopentadecanoyl-glycerol-3-phosphate O-acyltransferase (G3PATAI15), EC 2.3.1.15
   fa4coa,Anteiso-C15:0 CoA Anteisopentadecanoyl-CoA + Glycerol 3-phosphate + H+ -> 1-anteisopentadecanoyl-sn-glycerol 3-phosphate (12-methyl-tetradecanoyl, anteiso-C15) + CoA  (cytosol)
   Genes: Shigella_sonnei_FDAARGOS_128__.RAST.CDS.4210 or (Shigella_sonnei_FDAARGOS_128__.RAST.CDS.2661 and Shigella_sonnei_FDAARGOS_128__.RAST.CDS.261)

89. anteisopentadecanoyl-1-acylglycerol-3-phosphate O-acyltransferase (ACOAAGPATAI15), EC 2.3.1.51
   1-anteisopentadecanoyl-sn-glycerol 3-phosphate (12-methyl-tetradecanoyl, anteiso-C15) + fa4coa,Anteiso-C15:0 CoA Anteisopentadecanoyl-CoA -> CoA + H+ + 1,2-dianteisopentadecanoyl-sn-glycerol 3-phosphate (12-methyl-tetradecanoyl, anteiso-C15)  (cytosol)
   Genes: Shigella_sonnei_FDAARGOS_128__.RAST.CDS.301

90. anteisopentadecanoyl-phosphatidate cytidylyltransferase (DASYNAI15), EC 2.7.7.41
   CTP + H+ + 1,2-dianteisopentadecanoyl-sn-glycerol 3-phosphate (12-methyl-tetradecanoyl, anteiso-C15) -> CDP-1,2-dianteisopentadecanoylglycerol (12-methyl-tetradecanoyl, anteiso-C15) + Diphosphate  (cytosol)
   Genes: Shigella_sonnei_FDAARGOS_128__.RAST.CDS.1887 or Shigella_sonnei_FDAARGOS_128__.RAST.CDS.3654

91. anteisopentadecanoyl-CDPdiacylglycerolsn-glycerol-3-phosphate 3-phosphatidyltransferase (PGSAAI15), EC 2.7.8.5
   CDP-1,2-dianteisopentadecanoylglycerol (12-methyl-tetradecanoyl, anteiso-C15) + Glycerol 3-phosphate -> CMP + H+ + Phosphatidylglycerophosphate (12-methyl-tetradecanoyl, anteiso-C15)  (cytosol)
   Genes: Shigella_sonnei_FDAARGOS_128__.RAST.CDS.2552

92. anteisopentadecanoyl-Phosphatidylglycerophosphate phosphohydrolase (PGPPAI15), EC 3.1.3.27
   H2O + Phosphatidylglycerophosphate (12-methyl-tetradecanoyl, anteiso-C15) -> Phosphatidylglycerol (12-methyl-tetradecanoyl, anteiso-C15) + phosphate  (cytosol)
   Genes: Shigella_sonnei_FDAARGOS_128__.RAST.CDS.3440 or Shigella_sonnei_FDAARGOS_128__.RAST.CDS.1724

93. anteisopentadecanoyl-CDPdiacylglycerol-serine O-phosphatidyltransferase (PSSAAI15), EC 2.7.8.8
   CDP-1,2-dianteisopentadecanoylglycerol (12-methyl-tetradecanoyl, anteiso-C15) + L-serine -> CMP + H+ + Phosphatidylserine (12-methyl-tetradecanoyl, anteiso-C15)  (cytosol)
   Genes: Shigella_sonnei_FDAARGOS_128__.RAST.CDS.775

94. anteisopentadecanoyl-phosphatidylserine decarboxylase (PSDAI15), EC 4.1.1.65
   H+ + Phosphatidylserine (12-methyl-tetradecanoyl, anteiso-C15) -> CO2 + Phosphatidylethanolamine (12-methyl-tetradecanoyl, anteiso-C15)  (cytosol)
   Genes: Shigella_sonnei_FDAARGOS_128__.RAST.CDS.4069

95. anteisoheptadecanoyl-glycerol-3-phosphate O-acyltransferase (G3PATAI17), EC 2.3.1.15
   fa12coa,Anteiso-C17:0 CoA Anteisoheptadecanoyl-CoA + Glycerol 3-phosphate -> 1-anteisoheptadecanoyl-sn-glycerol 3-phosphate (14-methyl-hexadecanoyl, anteiso-C17) + CoA  (cytosol)
   Genes: Shigella_sonnei_FDAARGOS_128__.RAST.CDS.4210 or (Shigella_sonnei_FDAARGOS_128__.RAST.CDS.2661 and Shigella_sonnei_FDAARGOS_128__.RAST.CDS.261)

96. anteisoheptadecanoyl-1-acylglycerol-3-phosphate O-acyltransferase (ACOAAGPATAI17), EC 2.3.1.51
   1-anteisoheptadecanoyl-sn-glycerol 3-phosphate (14-methyl-hexadecanoyl, anteiso-C17) + fa12coa,Anteiso-C17:0 CoA Anteisoheptadecanoyl-CoA -> CoA + 1,2-dianteisoheptadecanoyl-sn-glycerol 3-phosphate (14-methyl-hexadecanoyl, anteiso-C17)  (cytosol)
   Genes: Shigella_sonnei_FDAARGOS_128__.RAST.CDS.301

97. anteisoheptadecanoyl-phosphatidate cytidylyltransferase (DASYNAI17), EC 2.7.7.41
   CTP + H+ + 1,2-dianteisoheptadecanoyl-sn-glycerol 3-phosphate (14-methyl-hexadecanoyl, anteiso-C17) -> CDP-1,2-dianteisoheptadecanoylglycerol (14-methyl-hexadecanoyl, anteiso-C17) + Diphosphate  (cytosol)
   Genes: Shigella_sonnei_FDAARGOS_128__.RAST.CDS.3654 or Shigella_sonnei_FDAARGOS_128__.RAST.CDS.1887